# autosomal dominant intellectual developmental disorder 70

Organism: Mus musculus
Source: Rat Genome Database disease ontology annotations
Evidence codes: ISO sequence orthology

An autosomal dominant intellectual developmental disorder characterized by mild global developmental delay, moderately impaired intellectual disability with speech difficulties, and behavioral abnormalities that has material basis in a specific heterozygous missense mutation (R1740Q) in the SETD2 gene on chromosome 3p21.

Genes annotated directly (1):
- Setd2 (SET domain containing 2): ISO from OMIM; ISO from ClinVar PMID:25741868

Identifier: DOID:0061043
Synonyms: MRD70
Parent terms: is a autosomal dominant intellectual developmental disorder
